# Inositol phosphate metabolism - Butyrivibrio hungatei
KEGG pathway bhu00562
Organism: Butyrivibrio hungatei (Prokaryotes > Bacteria > Clostridia > Butyrivibrio)
Genes are placed on KEGG's reference pathway by orthology. The organism may not use every step.
Class: Metabolism > Carbohydrate metabolism

## Reactions
- myo-Inositol <=> 2,4,6/3,5-Pentahydroxycyclohexanone. myo-Inositol + NAD+ <=> 2,4,6/3,5-Pentahydroxycyclohexanone + NADH + H+ (R01183, EC 1.1.1.18). Catalysed by myo-inositol 2-dehydrogenase / D-chiro-inositol 1-dehydrogenase: bhn_I0097.
- 2,4,6/3,5-Pentahydroxycyclohexanone <=> 3D-3,5/4-Trihydroxycyclohexane-1,2-dione. 2,4,6/3,5-Pentahydroxycyclohexanone <=> 3D-3,5/4-Trihydroxycyclohexane-1,2-dione + H2O (R02782, EC 4.2.1.44). Catalysed by inosose dehydratase: bhn_I0096.
- 3D-3,5/4-Trihydroxycyclohexane-1,2-dione => 5-Deoxy-D-glucuronate. 3D-3,5/4-Trihydroxycyclohexane-1,2-dione + H2O <=> 5-Deoxy-D-glucuronate (R08603, EC 3.7.1.22). Catalysed by 3D-(3,5/4)-trihydroxycyclohexane-1,2-dione acylhydrolase (decyclizing): bhn_I0094.
- 5-Deoxy-D-glucuronate <=> 2-Deoxy-5-keto-D-gluconic acid (R08503, EC 5.3.1.30). Catalysed by 5-deoxy-glucuronate isomerase: bhn_I0095.
- 2-Deoxy-5-keto-D-gluconic acid => 2-Deoxy-5-keto-D-gluconic acid 6-phosphate. 2-Deoxy-5-keto-D-gluconic acid + ATP <=> 2-Deoxy-5-keto-D-gluconic acid 6-phosphate + ADP (R05661, EC 2.7.1.92). Catalysed by 5-dehydro-2-deoxygluconokinase: bhn_I0093.
- Glycerone phosphate => D-Glyceraldehyde 3-phosphate. D-Glyceraldehyde 3-phosphate <=> Glycerone phosphate (R01015, EC 5.3.1.1). Catalysed by triosephosphate isomerase (TIM): bhn_I1850.
- 1D-chiro-Inositol <=> 1-Keto-D-chiro-inositol. 1D-chiro-Inositol + NAD+ <=> 1-Keto-D-chiro-inositol + NADH + H+ (R09951, EC 1.1.1.369). Catalysed by myo-inositol 2-dehydrogenase / D-chiro-inositol 1-dehydrogenase: bhn_I0097.
